Biosynthesis of unsaturated fatty acids - Mycobacterium orygis
KEGG pathway mory01040
Organism: Mycobacterium orygis (Prokaryotes > Bacteria > Actinomycetota > Mycobacterium)
Projected from a reference pathway through KEGG orthologs, so not all of it need apply to this organism.
Only part of this genome's gene assignments is listed here.
Class: Metabolism > Lipid metabolism

[Reactions]
  Palmitoyl-CoA => Hexadecanoic acid. Palmitoyl-CoA + H2O <=> CoA + Hexadecanoic acid (R01274, EC 3.1.2.20). Catalysed by acyl-CoA thioesterase II: tesB (MO_001717), tesB (MO_002734).
  Octadecanoyl-[acyl-carrier protein] => Oleoyl-[acyl-carrier protein]. Octadecanoyl-[acyl-carrier protein] + 2 Reduced ferredoxin + Oxygen + 2 H+ <=> Oleoyl-[acyl-carrier protein] + 2 Oxidized ferredoxin + 2 H2O (R03370, EC 1.14.19.2). Catalysed by acyl-[acyl-carrier protein] desaturase: desA1 (MO_000879); acyl-[acyl-carrier protein] desaturase: MO_001177.
  Links Stearoyl-CoA and Oleoyl-CoA. Stearoyl-CoA + NADPH + H+ + Oxygen <=> Oleoyl-CoA + NADP+ + 2 H2O (R12048, EC 1.14.19.-). Catalysed by NADPH-dependent stearoyl-CoA 9-desaturase: desA3 (MO_003376); stearoyl-CoA 9-desaturase NADPH oxidoreductase: MO_003377.
